Carbohydrate-active enzymes of one genome, by CAZy family (locus or protein name [GenBank protein]).
Glycoside Hydrolases (GH) in 15 proteins; GlycosylTransferases (GT) in 39 proteins; Carbohydrate Esterases (CE) in 3 proteins; Carbohydrate-Binding Modules (CBM) in 5 proteins

GH3
  FYB26_13130 (NagZ) [QGC27076.1]
GH23
  FYB26_01045 [QGC24937.1]
  FYB26_05890 [QGC25807.1]
GH23+CBM50+CBM50
  FYB26_19565 [QGC28228.1]
GH31
  FYB26_18965 [QGC28124.1]
GH73
  FYB26_14515 (FlgJ) [QGC27315.1]
GH77
  FYB26_07330 (MalQ) [QGC26059.1]
GH102
  FYB26_21135 [QGC28518.1]
GH103
  FYB26_15880 (MltB) [QGC27552.1]
  FYB26_16175 [QGC27603.1]
GHnc
  FYB26_09895 [QGC26494.1]
  FYB26_20585 [QGC28418.1]
  FYB26_14190 (MltG) [QGC27257.1]
GT1
  FYB26_02465 [QGC25202.1]
GT2
  FYB26_13425 [QGC27124.1]
  FYB26_10300 (PgaC) [QGC26563.1]
  FYB26_19500 [QGC28216.1]
  FYB26_18295 [QGC28002.1]
  FYB26_06995 [QGC25999.1]
GT4
  FYB26_00465 [QGC24828.1]
  FYB26_01110 [QGC24950.1]
  FYB26_01005 [QGC24929.1]
  FYB26_00705 [QGC24874.1]
  FYB26_00785 [QGC24888.1]
  FYB26_04045 [QGC25480.1]
  FYB26_13420 [QGC27123.1]
  FYB26_07015 [QGC26003.1]
  FYB26_13435 [QGC27126.1]
  FYB26_00750 [QGC28777.1]
  FYB26_21505 [QGC28586.1]
  FYB26_04065 [QGC25484.1]
  FYB26_04055 [QGC25482.1]
  FYB26_04060 [QGC25483.1]
  FYB26_13405 [QGC27120.1]
  FYB26_00770 [QGC24885.1]
GT5
  FYB26_07370 (GlgA) [QGC26061.1]
GT9
  FYB26_00810 (WaaC) [QGC24893.1]
  FYB26_13390 [QGC27117.1]
GT19
  FYB26_14280 (LpxB) [QGC27272.1]
GT28
  FYB26_19095 (MurG) [QGC28149.1]
GT30
  FYB26_00815 [QGC24894.1]
GT51
  FYB26_20015 (MtgA) [QGC28311.1]
  FYB26_08960 (PbpC) [QGC28845.1]
  FYB26_00380 [QGC24812.1]
  FYB26_13820 [QGC27196.1]
GT104
  FYB26_09915 (EarP) [QGC26498.1]
GT119
  FYB26_19100 (FtsW) [QGC28150.1]
  FYB26_20650 (RodA) [QGC28430.1]
GT121
  FYB26_17675 [QGC27885.1]
GTnc
  FYB26_00745 [QGC24881.1]
  FYB26_17680 [QGC27886.1]
  FYB26_00680 [QGC24869.1]
CE4
  FYB26_03515 [QGC25386.1]
CE4+GH153
  FYB26_10295 (PgaB) [QGC26562.1]
CE11
  FYB26_19065 [QGC28143.1]
CBM48+GH13
  FYB26_07355 (GlgB) [QGC26060.1]
CBM50
  FYB26_00115 [QGC24761.1]
  FYB26_06565 [QGC25928.1]
  FYB26_02575 (LysM) [QGC25219.1]

Together, these records describe Bordetella parapertussis J221.